Lipoprotein biosynthesis (signal peptide cleavage) in Phyllobacterium pellucidum

Class: Protein modification. Proteins placed by automatic annotation (unreviewed entries).

Other members. Genes: lspA (HQ945_07080, A0A849VT13)
